Organism: candidate division MSBL1 archaeon SCGC-AAA259I14. Proteins placed by automatic annotation (unreviewed entries).

Sub-pathway: quinolinate from L-kynurenine
Step 2 of 3: kynureninase (EC 3.7.1.3). Genes: AKJ38_00760 (A0A133UTM8)
  L-kynurenine + H2O = anthranilate + L-alanine + H(+) [RHEA:16813]
  3-hydroxy-L-kynurenine + H2O = 3-hydroxyanthranilate + L-alanine + H(+) [RHEA:25143]

Pathway: NAD(+) biosynthesis (cofactor biosynthesis) in candidate division MSBL1 archaeon SCGC-AAA259I14.
